Organism: Brenneria goodwinii. Proteins placed by automatic annotation (unreviewed entries).

Sub-pathway: 2-oxobutanoate from L-threonine
Step 1 of 1: threonine ammonia-lyase (EC 4.3.1.19). Genes: ilvA (BN1221_01861, A0A0G4JUK4)
  L-threonine = 2-oxobutanoate + NH4(+) [RHEA:22108]

Sub-pathway: L-isoleucine from 2-oxobutanoate
Step 1 of 4: acetolactate synthase (EC 2.2.1.6). Genes: BN1221_01857 (A0A0G4JU21), BN1221_02375c (A0A0G4JVG5), BN1221_02402 (A0A0G4JVJ1), BN1221_02374c (A0A0G4JVL6), BN1221_02403 (A0A0G4JW70)
  2 pyruvate + H(+) = (2S)-2-acetolactate + CO2 [RHEA:25249]
Step 2 of 4: ketol-acid reductoisomerase (NADP(+)) (EC 1.1.1.86); ketol-acid reductoisomerase [NAD(P)(+)] (EC 1.1.1.383). Genes: ilvC (BN1221_01865, A0A0G4JTZ4)
  (2R)-2,3-dihydroxy-3-methylbutanoate + NADP(+) = (2S)-2-acetolactate + NADPH + H(+) [RHEA:22068]
  (2R,3R)-2,3-dihydroxy-3-methylpentanoate + NADP(+) = (S)-2-ethyl-2-hydroxy-3-oxobutanoate + NADPH + H(+) [RHEA:13493]
Step 3 of 4: dihydroxy-acid dehydratase (EC 4.2.1.9). Genes: ilvD (BN1221_01860, A0A0G4JTY9)
  (2R,3R)-2,3-dihydroxy-3-methylpentanoate = (S)-3-methyl-2-oxopentanoate + H2O [RHEA:27694]
  (2R)-2,3-dihydroxy-3-methylbutanoate = 3-methyl-2-oxobutanoate + H2O [RHEA:24809]
Step 4 of 4: branched-chain-amino-acid transaminase (EC 2.6.1.42). Genes: ilvE (BN1221_01859, A0A0G4JU08)
  L-valine + 2-oxoglutarate = 3-methyl-2-oxobutanoate + L-glutamate [RHEA:24813]
  L-leucine + 2-oxoglutarate = 4-methyl-2-oxopentanoate + L-glutamate [RHEA:18321]
  L-isoleucine + 2-oxoglutarate = (S)-3-methyl-2-oxopentanoate + L-glutamate [RHEA:24801]

Pathway: L-isoleucine biosynthesis (amino-acid biosynthesis) in Brenneria goodwinii.
